Lipoprotein biosynthesis (signal peptide cleavage) in Acinetobacter suaedae

Class: Protein modification. Proteins placed by automatic annotation (unreviewed entries).

Other members. Genes: lspA (F2A31_15530, A0A5P1UVM7)
